Organism: Bos taurus

Receptors in cell-cell communication lists:
- NPFFR1: listed by ConnectomeDB2025; inferred from the human pair; PMID 23911743
- NPFFR2: listed by ConnectomeDB2025; inferred from the human pair; PMID 23911743
- PRLHR (Prolactin-releasing peptide receptor): listed by ConnectomeDB2025; inferred from the human pair; PMID 11030716, 9607765

Ligand: PRLH
Protein name: Prolactin-releasing peptide